Target: Aurkc
Organism: Rattus norvegicus (translated from human by orthology)
Evidence: text mining, prediction, high-throughput screens or automatic expansion of pathway diagrams; not curated as such by hand
Identifier: A0A8I6GHC0

Text-mined or predicted regulation:
Prkacb acts on Aurkc [NetworKIN; PMID 17570479]
Prkg1 acts on Aurkc [NetworKIN; PMID 17570479]
A6JA02 induces transcription of Aurkc [ExTRI; PMID 11279021]
Transcription factors without a cited paper, each regulates transcription of Aurkc: Hes1 [ReMap, DoRothEA confidence D]